A KEGG organism pathway
Organism: Lonchura striata (white-rumped munia) (Eukaryotes > Animals > Birds > Passeriformes)
Projected from a reference pathway through KEGG orthologs, so not all of it need apply to this organism.

[Interactions and regulation (reference wiring, genes placed by orthology)]
- NRCAM binds NRCAM.
- NRCAM activates the complex of NRP2 + PLXNA4/PLXNA1/PLXNA2, ANK2/ANK3, EZR and KCNQ2/KCNQ3.
- ANK2/ANK3 binds SPTBN5 group (SPTBN5, SPTBN1, SPTBN4, SPTAN1, 110483350 [SPTBN1_4_5], 110478830 [SPTBN2]).
- EZR binds ACTG1/ACTB/110479753 [ACTB_G1].
- PTK2 activates FGR/FYN/SRC.
- FGR/FYN/SRC activates RHOA.
- NFASC binds NRCAM.
- CNTN1/CNTN2 binds NRCAM.
- GLDN binds NRCAM.
- NTN3/NTN1 binds UNC5B group (UNC5B, UNC5A, UNC5D, UNC5C, 110477349 [UNC5]).
- UNC5B group activates PTPN11.
- SRC activates UNC5B group by phosphorylation.
- PTK2 activates UNC5B group by phosphorylation.
- PAK1 activates CDC42 and RAC1.
- PLCG1/PLCG2/110475168 [PLCG1] activates D-myo-Inositol 1,4,5-trisphosphate.
- JAM2/JAM3 binds JAM2.
- JAM2 activates the complex of PARD3 + PARD6G/PARD6A/PARD6B + PRKCI and TJP1/TJP2.
- ITGA4/ITGB1 binds JAM2.
- JAM2/JAM3 binds JAM3.
- JAM3 activates the complex of PARD3 + PARD6G/PARD6A/PARD6B + PRKCI and TJP1/TJP2.
- CXADR binds JAM3.
- ITGB2 binds JAM3.
- AFDN activates RAP1A/RAP1B.
- RAPGEF6/RAPGEF2 activates RAP1A/RAP1B.
- L1CAM binds L1CAM.
- L1CAM activates KDR, FGFR1, the complex of NRP1 + PLXNA4/PLXNA1/PLXNA2, ANK2/ANK3, EZR and MAP2.
- MAP2 binds TUBAL3 group (TUBAL3, TUBA8, TUBB3, TUBB6, TUBB4B, TUBB1, 110469156 [TUBA], 110477082 [TUBA], 110477084 [TUBA], 110478356 [TUBA], 110478245 [TUBB], 110478247 [TUBB], 110483781 [TUBB]).
- CNTN1/CNTN2 binds L1CAM.
- GLDN binds NFASC.
- NFASC activates ANK2/ANK3, EZR and SCN8A.
- SLIT1/SLIT2 binds ROBO1/ROBO2.
- ROBO1/ROBO2 activates SRGAP2/SRGAP3/SRGAP1 and ABL1.
- ROBO1/ROBO2 inhibits AKT1/AKT3.
- ABL1 inhibits CTNNB1 by phosphorylation.
- CTNNB1 binds CDH2.
- SRGAP2/SRGAP3/SRGAP1 inhibits CDC42 and RHOA.
- AKT1/AKT3 inhibits GSK3B by phosphorylation.
- GSK3B inhibits CTNNB1 by phosphorylation.
- ROBO3 activates ROBO1/ROBO2.
- ITGB3 binds JAM3.
- IGSF5 binds IGSF5.
- IGSF5 activates MAGI1.
- JAM3/110470450 [JAML] binds CXADR.
- CXADR activates TJP1, MPDZ, MAGI1 and RAPGEF6.
- MAGI1 activates RAP1A/RAP1B.
- RAPGEF6 activates RAP1A/RAP1B.
- CXADR binds CXADR.
- NRCAM binds NFASC.
- The complex of CNTNAP1 + CNTN1 binds NFASC.
- SLIT2 binds ROBO2.
- ROBO2 activates SRGAP2/SRGAP3/SRGAP1.
- SRGAP2/SRGAP3/SRGAP1 inhibits the complex of MYH10/MYH11/MYH9 + MYL12B group (MYL12B, MYL9, MYL6, 110467855 [MYL12]).
- The complex of WAS/WASL + PAK4 group (PAK4, PAK6, PAK1, PAK2, PAK3, PAK5, 110467866 [PAK3], 110480644 [PAK3], 116184605 [PAK3], 116184641 [PAK3]) activates ACTG1/ACTB/110479753 [ACTB_G1].
- ESAM binds ESAM.
- ESAM activates MAGI1.
- CLMP binds CLMP.
- CLMP activates TJP1.
- 110470450 [JAML] binds 110470450 [JAML].
- CXADR binds 110470450 [JAML].
- CNTN1 binds CNTN1.
- CNTN1 activates EPB41L3/EPB41L2/EPB41L1 and FGR/FYN.
- EPB41L3/EPB41L2/EPB41L1 binds SPTAN1/110478830 [SPTBN2].
- NFASC binds CNTN1.
- L1CAM binds CNTN1.
- NRCAM binds CNTN1.
- PTPRZ1 binds CNTN1.
- CNTN2 binds CNTN2.
- CNTN2 activates EPB41L3/EPB41L2/EPB41L1, KCNA2 group (KCNA2, KCNA4, 110475719 [KCNA1], 110473194 [KCNA6]) and LYN.
- CNTNAP1 activates CNTN1.
- SLIT2 binds the complex of ROBO1 + ROBO4.
- The complex of ROBO1 + ROBO4 activates UNC5B group, CDC42, PXN and GIT1.
- UNC5B group inhibits KDR.
- GIT1 inhibits ARF6.
- ARF6 activates RAC1.
- PXN inhibits ARF6.
- CDC42 activates BAIAP2.
- BAIAP2 indirectly activates ACTG1/ACTB/110479753 [ACTB_G1].
- SLIT3 binds the complex of ROBO1 + ROBO4.
- ITGA4/ITGB1 binds 110470450 [JAML].
- PTPRD/PTPRF/PTPRS binds PTPRD/PTPRF/PTPRS.
- PTPRD/PTPRF/PTPRS activates PPFIA4/PPFIA2/PPFIA1, the complex of CASKIN1/CASKIN2 + CASK and TRIO.
- PPFIA4/PPFIA2/PPFIA1 activates ERC1, RIMS1, GIT1 and GRIP2/GRIP1.
- TRIO activates RHOA and RAC1.
- LRFN5 binds PTPRD/PTPRF/PTPRS.
- LRRC4B binds PTPRD/PTPRF/PTPRS.
- LRRC4C binds PTPRF.
- NCAM1/NCAM2 binds CNTN2.
- L1CAM binds CNTN2.
- NRCAM binds CNTN2.
- APP binds CNTN2.
- PTPRZ1 binds CNTN2.
- CNTNAP2 activates CNTN2.
- KIRREL3/KIRREL1 binds KIRREL3/KIRREL1.
- KIRREL3/KIRREL1 activates CD2AP, TJP1, NCK2, the complex of PARD3 + PARD6G/PARD6A/PARD6B + PRKCI and CASK.
- NCK2 indirectly activates WAS/WASL.
- WAS/WASL indirectly activates ARPC5 group (ARPC5, ARPC5L, ARPC4, ARPC3, ARPC1A, ARPC1B, ACTR3, ACTR3B, ACTR2, ARPC2).
- ARPC5 group activates ACTG1/ACTB/110479753 [ACTB_G1].
- TJP1 indirectly activates MAGI1/MAGI2.
- MAGI1/MAGI2 activates ACTG1/ACTB/110479753 [ACTB_G1].
- CD2AP indirectly activates NPHS2.
- NPHS2 activates TRPC6 and ACTG1/ACTB/110479753 [ACTB_G1].
- NTRK3 binds PTPRS.
- PTPRS activates CTNNB1 by dephosphorylation.
- CTNNB1 binds 110468793 [CDH1].
- LRRTM4 binds PTPRS.
- SLITRK1 group (SLITRK1, SLITRK4, SLITRK5, SLITRK6, SLITRK2) binds PTPRS.
- IL1RAPL2/IL1RAPL1 binds PTPRD.
- PTPRD activates MTSS2/MTSS1.
- IL1RAP binds PTPRD.
- NLGN4X group (NLGN4X, NLGN3, NLGN1, 110482408 [NLGN]) binds PTPRD.
- MPZ binds MPZ.
- MPZ activates 110481779 [PMP2], PMP22 and MBP.
- RHOA/RAC1 indirectly activates PTK2, BCAR1, PXN and MYLK group (MYLK, MYLK2, MYLK4, MYLK3, 110475603 [MYLK]).
- RHOA/RAC1 activates MSN/RDX/EZR and ACTN1.
- ACTN1 binds ACTG1/ACTB/110479753 [ACTB_G1].
- MSN/RDX/EZR binds ACTG1/ACTB/110479753 [ACTB_G1].
- PRKCA/PRKCB indirectly activates MAPK13 group (MAPK13, MAPK14, MAPK11, MAPK12), MAPK8/MAPK10/MAPK9 and MAPK1.
- SLITRK1/SLITRK3/SLITRK2 binds PTPRD.
- NECTIN3 group (NECTIN3, NECTIN1, NECTIN4, 110475957 [NECTIN1]) binds NECTIN1/110475957 [NECTIN1].
- NECTIN1/110475957 [NECTIN1] activates AFDN.
- AFDN activates LMO7, SSX2IP, ACTN1, SORBS1, VCL and CDC42.
- SSX2IP activates ACTG1/ACTB/110479753 [ACTB_G1].
- LMO7 activates ACTG1/ACTB/110479753 [ACTB_G1].
- ACTN1 activates ACTG1/ACTB/110479753 [ACTB_G1].
- CDC42 indirectly activates IQGAP1.
- RAP1A/RAP1B indirectly activates IQGAP1.
- SORBS1 activates ACTG1/ACTB/110479753 [ACTB_G1].
- VCL activates ACTG1/ACTB/110479753 [ACTB_G1].
- CD96 binds NECTIN1/110475957 [NECTIN1].
- GD1b/D-Galactosyl-N-acetyl-D-galactosaminyl-(N-acetylneuraminyl)-D-galactosyl-D-glucosylceramide/N-Acetylneuraminyl-D-galactosyl-N-acetyl-D-galactosaminyl-(N-acetylneuraminyl)-D-galactosyl-D-glucosylceramide binds MAG.
- MAG activates TUBAL3 group and DYNLL2/110481310 [DYNLL]/110481313 [DYNLL].
- SLAMF1 binds SLAMF1.
- SLAMF1 activates SH2D1A, SH2D1B, PTPN6/PTPN11, INPP5D and CSK.
- SH2D1A activates FGR/FYN/LCK.
- FGR/FYN/LCK activates PRKCQ and INPP5D by phosphorylation.
- INPP5D indirectly activates DOK1.
- DOK1 indirectly activates RASA1.
- SH2D1B activates FGR/FYN.
- FGR/FYN activates PLCG1/PLCG2/110475168 [PLCG1] by phosphorylation.
- PLCG1/PLCG2/110475168 [PLCG1] indirectly activates Calcium cation.
- PLCG1/PLCG2/110475168 [PLCG1] indirectly activates MAPK1.
- NECTIN3 group binds NECTIN3.
- NECTIN3 activates AFDN.
- NECTIN1/NECTIN4/110475957 [NECTIN1] binds NECTIN4.
- NECTIN4 activates AFDN.
- CADM4 group (CADM4, CADM1, CADM2, CADM3, NECTIN1, 110475957 [NECTIN1]) binds CADM3.
- CADM3 activates CASK, MPP3/PALS2 and EPB41L3/EPB41L2/EPB41L1.
- MPP3/PALS2 indirectly activates ACTG1/ACTB/110479753 [ACTB_G1].
- CASK indirectly activates ACTG1/ACTB/110479753 [ACTB_G1].
- EPB41L3/EPB41L2/EPB41L1 indirectly activates ACTG1/ACTB/110479753 [ACTB_G1].
- CADM1 group (CADM1, CADM2, NECTIN3, CADM3) binds CADM1.
- CADM1 activates CASK, MPP3/PALS2 and EPB41L3/EPB41L2/EPB41L1.
- 110476891 [SLAMF7] binds 110476891 [SLAMF7].
- 110476891 [SLAMF7] activates SH2D1A, SH2D1B, PTPN6/PTPN11, INPP5D and CSK.
- CRTAM binds CADM1.
- GRB2 activates LCP2.
- GRB2 indirectly activates PIK3R3 group (PIK3R3, PIK3R1, PIK3R2, PIK3CD, PIK3CA, PIK3CB).
- PIK3R3 group indirectly activates AKT1/AKT3.
- AKT1/AKT3 inhibits FOXO1 by phosphorylation.
- LCP2 indirectly activates VAV2/VAV1/VAV3.
- VAV2/VAV1/VAV3 indirectly activates PLCG1/PLCG2/110475168 [PLCG1].
- GRB2 activates INPP5D.
- INPP5D indirectly inhibits MAP2K1/MAP2K2, PIK3R3 group and TRAF6.
- CD80 binds CD28.
- CD28 activates PIK3R3 group and GRB2.
- PIK3R3 group indirectly activates PDPK1.
- PDPK1 indirectly activates AKT1/AKT3.
- CD86 binds CD28.
- NECTIN1/110475957 [NECTIN1] binds CD96.
- CD96 activates GRB2.

[Genes]
- NRCAM (110478568): neuronal cell adhesion molecule isoform X2 [K06756]
- NFASC (110474993): neurofascin isoform X1 [K06757]
- CNTN1 (110478570): contactin-1 [K06759]
- CNTN2 (110474995): contactin-2 [K06760]
- GLDN (110474233): gliomedin [K16364]
- ANK2 (110471180): ankyrin-2 isoform X1 [K09255]
- ANK3 (110473007): ankyrin-3 isoform X3 [K09259]
- SPTAN1 (110482270): spectrin alpha chain, non-erythrocytic 1 isoform X1 [K06114]
- SPTBN5 (110472152): spectrin beta chain, non-erythrocytic 5 [K06115]
- SPTBN1 (110474337): spectrin beta chain, non-erythrocytic 1 isoform X1 [K06115]
- 110483350: spectrin beta chain, non-erythrocytic 4 [K06115]
- SPTBN4 (110483351): spectrin beta chain, non-erythrocytic 4 [K06115]
- 110478830: spectrin beta chain, non-erythrocytic 1 [K23932]
- EZR (110475922): ezrin isoform X1 [K08007]
- ACTG1 (110472460): actin, cytoplasmic 2 [K05692]
- 110479753: actin, cytoplasmic type 5 [K05692]
- ACTB (110481083): actin, cytoplasmic 1 [K05692]
- KCNQ2 (110468955): potassium voltage-gated channel subfamily KQT member 2 isoform X1 [K04927]
- KCNQ3 (110476998): potassium voltage-gated channel subfamily KQT member 3 isoform X2 [K04928]
- NRP2 (110475033): neuropilin-2 isoform X1 [K06819]
- PLXNA4 (110470907): plexin-A4 [K06820]
- PLXNA1 (110471400): plexin-A1 [K06820]
- PLXNA2 (110473474): plexin-A2 isoform X1 [K06820]
- L1CAM (110482559): neural cell adhesion molecule L1 [K06550]
- MAP2 (110471678): microtubule-associated protein 2 isoform X1 [K10430]
- 110469156: tubulin alpha-8 chain [K07374]
- TUBAL3 (110470948): tubulin alpha-3 chain [K07374]
- 110477082: tubulin alpha-1C chain [K07374]
- 110477084: tubulin alpha-1B chain isoform X1 [K07374]
- 110478356: tubulin alpha-3 chain isoform X1 [K07374]
- TUBA8 (110482580): tubulin alpha-8 chain [K07374]
- TUBB3 (110468767): tubulin beta-3 chain [K07375]
- TUBB6 (110469236): tubulin beta-6 chain [K07375]
- TUBB4B (110476961): tubulin beta-4B chain [K07375]
- 110478245: tubulin beta-1 chain [K07375]
- 110478247: tubulin beta-2 chain [K07375]
- TUBB1 (110483612): tubulin beta-1 chain [K07375]
- 110483781: tubulin beta-7 chain [K07375]
- KDR (110470474): vascular endothelial growth factor receptor 2 [K05098; EC 2.7.10.1]
- FGFR1 (110473397): fibroblast growth factor receptor 1 isoform X2 [K04362; EC 2.7.10.1]
- NRP1 (110477311): neuropilin-1 isoform X1 [K06724]
- CNTNAP1 (110471817): contactin-associated protein 1 [K07379]
- SCN8A (110478530): sodium channel protein type 8 subunit alpha [K04840]
- PTPRZ1 (110483491): receptor-type tyrosine-protein phosphatase zeta isoform X1 [K08114; EC 3.1.3.48]
- EPB41L3 (110467848): band 4.1-like protein 3 isoform X1 [K23961]
- EPB41L2 (110476067): band 4.1-like protein 2 isoform X1 [K23961]
- EPB41L1 (110480278): band 4.1-like protein 1 isoform X2 [K23961]
- FGR (110472879): tyrosine-protein kinase Fgr [K05703; EC 2.7.10.2]
- FYN (110484642): tyrosine-protein kinase Fyn isoform X1 [K05703; EC 2.7.10.2]
- NCAM1 (110470405): neural cell adhesion molecule 1 isoform X1 [K06491]
- NCAM2 (110471652): neural cell adhesion molecule 2 isoform X1 [K06491]
- APP (110471638): amyloid-beta precursor protein isoform X1 [K04520]
- CNTNAP2 (110477747): contactin-associated protein-like 2 isoform X1 [K07380]
- 110475719: potassium voltage-gated channel subfamily A member 1 isoform X1 [K04874]
- KCNA2 (110469137): potassium voltage-gated channel subfamily A member 2 [K04875]
- KCNA4 (110473835): potassium voltage-gated channel subfamily A member 4 [K04877]
- 110473194: potassium voltage-gated channel subfamily A member 6 [K04879]
- LYN (110484761): tyrosine-protein kinase Lyn [K05854; EC 2.7.10.2]
- MPZ (110479047): LOW QUALITY PROTEIN: myelin protein P0 [K06770]
- 110481779: myelin P2 protein-like isoform X1 [K24977]
- PMP22 (110475150): peripheral myelin protein 22 [K19289]
- MBP (110470869): myelin basic protein isoform X1 [K17269]
- MAG (110479993): myelin-associated glycoprotein [K06771]
- DYNLL2 (110471948): dynein light chain 2, cytoplasmic isoform X1 [K10418]
- 110481310: dynein light chain 1, cytoplasmic [K10418]
- 110481313: dynein light chain 1, cytoplasmic [K10418]
- NTN3 (110470229): netrin-3 [K06843]
- NTN1 (110475158): netrin-1 [K06843]
- PTK2 (110471669): focal adhesion kinase 1 isoform X1 [K05725; EC 2.7.10.2]
- SRC (110469279): proto-oncogene tyrosine-protein kinase Src [K05704; EC 2.7.10.2]
- RHOA (110472045): transforming protein RhoA [K04513]
- PAK1 (110472338): serine/threonine-protein kinase PAK 1 [K04409; EC 2.7.11.1]
- CDC42 (110472241): cell division control protein 42 homolog isoform X1 [K04393]
- RAC1 (110475527): ras-related C3 botulinum toxin substrate 1 [K04392]
- PLCG1 (110469274): 1-phosphatidylinositol 4,5-bisphosphate phosphodiesterase gamma-1 isoform X1 [K01116; EC 3.1.4.11]
- 110475168: 1-phosphatidylinositol 4,5-bisphosphate phosphodiesterase gamma-1 isoform X1 [K01116; EC 3.1.4.11]
- PLCG2 (110476350): 1-phosphatidylinositol 4,5-bisphosphate phosphodiesterase gamma-2 [K05859; EC 3.1.4.11]
- UNC5B (110469897): netrin receptor UNC5B [K07521]
- UNC5A (110470785): netrin receptor UNC5A isoform X2 [K07521]
- UNC5D (110473364): netrin receptor UNC5D [K07521]
- 110477349: netrin receptor UNC5D [K07521]
- UNC5C (110481600): netrin receptor UNC5C isoform X1 [K07521]
- PTPN11 (110478178): tyrosine-protein phosphatase non-receptor type 11 [K07293; EC 3.1.3.48]
- SLIT1 (110473670): slit homolog 1 protein [K06838]
- SLIT2 (110484047): slit homolog 2 protein isoform X2 [K06839]
- ROBO1 (110471622): roundabout homolog 1 isoform X3 [K06753]
- ROBO2 (110471623): roundabout homolog 2 isoform X1 [K06754]
- ROBO3 (110468183): roundabout homolog 3 [K06755]
- SRGAP2 (110473061): SLIT-ROBO Rho GTPase-activating protein 2 isoform X1 [K07526]
- SRGAP3 (110477118): SLIT-ROBO Rho GTPase-activating protein 3 isoform X1 [K07526]
- SRGAP1 (110479868): SLIT-ROBO Rho GTPase-activating protein 1 isoform X1 [K07526]
- ABL1 (110477593): tyrosine-protein kinase ABL1 isoform X1 [K06619; EC 2.7.10.2]
- AKT1 (110469800): RAC-alpha serine/threonine-protein kinase [K04456; EC 2.7.11.1]
- AKT3 (110481679): RAC-gamma serine/threonine-protein kinase isoform X1 [K04456; EC 2.7.11.1]
- GSK3B (110480689): glycogen synthase kinase-3 beta isoform X1 [K03083; EC 2.7.11.26]
- CTNNB1 (110475943): catenin beta-1 [K02105]
- CDH2 (110468131): cadherin-2 [K06736]
- CABLES1 (110482361): CDK5 and ABL1 enzyme substrate 1 [K28621]
- CABLES2 (110483576): CDK5 and ABL1 enzyme substrate 2 isoform X2 [K28621]
- WAS (110481762): wiskott-Aldrich syndrome protein-like [K23612]
- WASL (110483522): actin nucleation-promoting factor WASL isoform X1 [K23612]
- PAK2 (110483047): serine/threonine-protein kinase PAK 2 [K04410; EC 2.7.11.1]
- 110467866: serine/threonine-protein kinase PAK 3 [K05733; EC 2.7.11.1]
- PAK3 (110480121): serine/threonine-protein kinase PAK 3 [K05733; EC 2.7.11.1]
- 110480644: serine/threonine-protein kinase PAK 1 isoform X1 [K05733; EC 2.7.11.1]
- 116184605: serine/threonine-protein kinase PAK 3-like [K05733; EC 2.7.11.1]
- 116184641: serine/threonine-protein kinase PAK 3-like [K05733; EC 2.7.11.1]
- PAK4 (110478783): serine/threonine-protein kinase PAK 4 [K05734; EC 2.7.11.1]
- PAK5 (110475843): serine/threonine-protein kinase PAK 5 isoform X1 [K05736; EC 2.7.11.1]
- PAK6 (110484994): serine/threonine-protein kinase PAK 6 [K05735; EC 2.7.11.1]
- MYH10 (110475160): myosin-10 isoform X1 [K10352]
- MYH11 (110475562): myosin-11 isoform X1 [K10352]
- MYH9 (110483857): myosin-9 [K10352]
- MYL9 (110473783): myosin regulatory light polypeptide 9 [K12755]
- MYL12B (110467854): myosin regulatory light chain 2, smooth muscle minor isoform [K12757]
- 110467855: myosin regulatory light chain 2, smooth muscle minor isoform isoform X1 [K12757]
- MYL6 (110481534): myosin light polypeptide 6 [K12751]
- SLIT3 (110469672): slit homolog 3 protein isoform X1 [K06850]
- ROBO4 (110468184): roundabout homolog 4 [K06784]
- BAIAP2 (110472428): BAR/IMD domain-containing adapter protein 2 isoform X1 [K05627]
- PXN (110481300): paxillin [K05760]
- GIT1 (110482048): ARF GTPase-activating protein GIT1 isoform X1 [K05737]
- ARF6 (110473495): ADP-ribosylation factor 6 [K07941]
- KIRREL3 (110470991): kin of IRRE-like protein 3 [K25874]
- KIRREL1 (110476886): kin of IRRE-like protein 1 [K25874]
- CD2AP (110470259): CD2-associated protein isoform X1 [K13738]
- NPHS2 (110478994): podocin [K18268]
- TRPC6 (110470013): short transient receptor potential channel 6 [K04969]
- TJP1 (110471403): tight junction protein ZO-1 isoform X1 [K05701]
- MAGI1 (110482082): membrane-associated guanylate kinase, WW and PDZ domain-containing protein 1 isoform X1 [K05631]
- MAGI2 (110469767): membrane-associated guanylate kinase, WW and PDZ domain-containing protein 2 isoform X1 [K05629]
- NCK2 (110474599): cytoplasmic protein NCK2 [K19862]
- ACTR2 (110484884): actin-related protein 2 isoform X1 [K17260]
- ACTR3 (110480596): actin-related protein 3 [K18584]
- ACTR3B (110484534): actin-related protein 3B [K18584]
- ARPC1A (110481153): actin-related protein 2/3 complex subunit 1A [K05757]
- ARPC1B (110481683): actin-related protein 2/3 complex subunit 1B [K05757]
- ARPC2 (110468335): actin-related protein 2/3 complex subunit 2 [K05758]
- ARPC3 (110471765): actin-related protein 2/3 complex subunit 3 [K05756]
- ARPC4 (110471127): actin-related protein 2/3 complex subunit 4 [K05755]
- ARPC5 (110467806): actin-related protein 2/3 complex subunit 5 [K05754]
- ARPC5L (110477681): actin-related protein 2/3 complex subunit 5-like protein [K05754]
- PARD3 (110477302): partitioning defective 3 homolog isoform X4 [K04237]
- PARD6G (110469686): partitioning defective 6 homolog gamma [K06093]
- PARD6A (110476319): partitioning defective 6 homolog alpha isoform X1 [K06093]
- PARD6B (110481748): partitioning defective 6 homolog beta [K06093]
- PRKCI (110480336): protein kinase C iota type [K06069; EC 2.7.11.13]
- CASK (110479112): peripheral plasma membrane protein CASK isoform X11 [K06103; EC 2.7.11.1]
- FGA (110470499): fibrinogen alpha chain [K03903]
- FGB (110470500): fibrinogen beta chain [K03904]
- FGG (110470498): fibrinogen gamma chain [K03905]
- ITGB2 (110471688): integrin beta-2 [K06464]
- PRKCA (110474104): protein kinase C alpha type isoform X1 [K02677; EC 2.7.11.13]
- PRKCB (110479547): protein kinase C beta type isoform X1 [K19662; EC 2.7.11.13]
- MAPK13 (110473464): mitogen-activated protein kinase 13 [K04441; EC 2.7.11.24]
- MAPK14 (110473465): mitogen-activated protein kinase 14 isoform X1 [K04441; EC 2.7.11.24]
- MAPK11 (110484504): mitogen-activated protein kinase 11 [K04441; EC 2.7.11.24]
- MAPK12 (110484512): mitogen-activated protein kinase 12 isoform X1 [K04441; EC 2.7.11.24]
- MAPK8 (110475182): mitogen-activated protein kinase 8 isoform X1 [K04440; EC 2.7.11.24]
- MAPK10 (110480954): mitogen-activated protein kinase 10 isoform X1 [K04440; EC 2.7.11.24]
- MAPK9 (110482776): mitogen-activated protein kinase 9 isoform X1 [K04440; EC 2.7.11.24]
- MAPK1 (110481332): mitogen-activated protein kinase 1 [K04371; EC 2.7.11.24]
- BCAR1 (110472998): breast cancer anti-estrogen resistance protein 1 isoform X2 [K05726]
- MYLK (110468290): myosin light chain kinase, smooth muscle isoform X1 [K00907; EC 2.7.11.18]
- MYLK2 (110469015): myosin light chain kinase 2, skeletal/cardiac muscle [K00907; EC 2.7.11.18]
- MYLK4 (110470711): myosin light chain kinase family member 4 isoform X1 [K00907; EC 2.7.11.18]
- 110475603: myosin light chain kinase, smooth muscle [K00907; EC 2.7.11.18]
- MYLK3 (110475887): myosin light chain kinase 3 isoform X1 [K00907; EC 2.7.11.18]
- RDX (110468109): radixin isoform X1 [K05762]
- MSN (110480454): moesin isoform X1 [K05763]
- ACTN1 (110474004): alpha-actinin-1 isoform X1 [K05699]
- SLAMF1 (110476889): signaling lymphocytic activation molecule [K06536]
- 110476891: SLAM family member 7 [K06733]
- CD2 (110480164): T-cell surface antigen CD2 [K06449]
- SH2D1A (110480480): SH2 domain-containing protein 1A [K07990]
- LCK (110475352): tyrosine-protein kinase Lck [K05856; EC 2.7.10.2]
- PRKCQ (110470915): protein kinase C theta type [K18052; EC 2.7.11.13]
- INPP5D (110478041): phosphatidylinositol 3,4,5-trisphosphate 5-phosphatase 1 isoform X1 [K03084; EC 3.1.3.86]
- DOK1 (110468708): docking protein 1 [K14752]
- RASA1 (110479149): ras GTPase-activating protein 1 [K04352]
- SH2D1B (110477025): SH2 domain-containing protein 1B [K07989]
- PTPN6 (110480841): tyrosine-protein phosphatase non-receptor type 6 isoform X1 [K05697; EC 3.1.3.48]
- CSK (110479736): tyrosine-protein kinase CSK [K05728; EC 2.7.10.4]
- CD80 (110476518): T-lymphocyte activation antigen CD80 [K05412]
- CD86 (110480759): T-lymphocyte activation antigen CD86 [K05413]
- CD28 (110471100): T-cell-specific surface glycoprotein CD28 [K06470]
- PIK3CD (110474406): phosphatidylinositol 4,5-bisphosphate 3-kinase catalytic subunit delta isoform isoform X1 [K00922; EC 2.7.1.153]
- PIK3CA (110478031): phosphatidylinositol 4,5-bisphosphate 3-kinase catalytic subunit alpha isoform [K00922; EC 2.7.1.153]
- PIK3CB (110484828): phosphatidylinositol 4,5-bisphosphate 3-kinase catalytic subunit beta isoform [K00922; EC 2.7.1.153]
- PIK3R3 (110469696): phosphatidylinositol 3-kinase regulatory subunit gamma isoform X1 [K02649]
- PIK3R1 (110472594): phosphatidylinositol 3-kinase regulatory subunit alpha isoform X1 [K02649]
- PIK3R2 (110478008): phosphatidylinositol 3-kinase regulatory subunit beta [K02649]
- GRB2 (110484064): growth factor receptor-bound protein 2 [K04364]
- PDPK1 (110477756): 3-phosphoinositide-dependent protein kinase 1 isoform X1 [K06276; EC 2.7.11.1]
- JAM2 (110471635): junctional adhesion molecule B [K06735]
- JAM3 (110468171): junctional adhesion molecule C [K06785]
- ITGB3 (110476970): integrin beta-3 [K06493]
- ITGA4 (110471075): integrin alpha-4 [K06483]
- ITGB1 (110477312): integrin beta-1 isoform X1 [K05719]
- CXADR (110471631): coxsackievirus and adenovirus receptor isoform X1 [K06788]
- AFDN (110477937): afadin isoform X5 [K05702]
- RAPGEF2 (110473752): rap guanine nucleotide exchange factor 2 isoform X1 [K08018]
- RAPGEF6 (110481078): rap guanine nucleotide exchange factor 6 isoform X1 [K08020]
- RAP1A (110475399): ras-related protein Rap-1A [K04353]
- RAP1B (110477997): ras-related protein Rap-1b [K07836]
- TJP2 (110470674): tight junction protein ZO-2 isoform X1 [K06098]
- IGSF5 (110469056): immunoglobulin superfamily member 5 [K06786]
- 110470450: junctional adhesion molecule-like [K28137]
- MPDZ (110468033): multiple PDZ domain protein isoform X1 [K06095]
- ESAM (110468182): endothelial cell-selective adhesion molecule [K06787]
- CLMP (110476555): CXADR-like membrane protein [K06789]
- PTPRF (110469354): receptor-type tyrosine-protein phosphatase F isoform X1 [K05695; EC 3.1.3.48]
- PTPRD (110471239): receptor-type tyrosine-protein phosphatase delta isoform X1 [K06777; EC 3.1.3.48]
- PTPRS (110477896): receptor-type tyrosine-protein phosphatase S isoform X1 [K06778; EC 3.1.3.48]
- LRFN5 (110479918): leucine-rich repeat and fibronectin type-III domain-containing protein 5 isoform X2 [K16358]
- LRRC4B (110483346): leucine-rich repeat-containing protein 4B [K16360]
- LRRC4C (110475857): leucine-rich repeat-containing protein 4C [K07523]
- NTRK3 (110470597): NT-3 growth factor receptor isoform X1 [K05101; EC 2.7.10.1]
- LRRTM4 (110479023): leucine-rich repeat transmembrane neuronal protein 4 isoform X1 [K28622]
- SLITRK1 (110470038): SLIT and NTRK-like protein 1 [K25832]
- SLITRK2 (110480126): SLIT and NTRK-like protein 2 [K25833]
- SLITRK3 (110480378): SLIT and NTRK-like protein 3 [K25834]
- SLITRK4 (110480071): SLIT and NTRK-like protein 4 [K25835]
- SLITRK5 (110468106): SLIT and NTRK-like protein 5 [K25836]
- SLITRK6 (110470060): SLIT and NTRK-like protein 6 [K25837]
- IL1RAPL2 (110480494): X-linked interleukin-1 receptor accessory protein-like 2 isoform X1 [K05170]
- IL1RAPL1 (110483262): interleukin-1 receptor accessory protein-like 1 isoform X1 [K05170]
- IL1RAP (110473903): interleukin-1 receptor accessory protein [K04723]
- NLGN4X (110471399): neuroligin-4, X-linked isoform X1 [K07378]
- NLGN3 (110472663): neuroligin-3 isoform X1 [K07378]
- NLGN1 (110480364): neuroligin-1 isoform X1 [K07378]
- 110482408: LOW QUALITY PROTEIN: neuroligin-2 [K07378]
- PPFIA4 (110469167): liprin-alpha-4 isoform X1 [K26226]
- PPFIA2 (110469376): liprin-alpha-2 isoform X5 [K26226]
- PPFIA1 (110484913): liprin-alpha-1 isoform X1 [K26226]
- ERC1 (110472931): ELKS/Rab6-interacting/CAST family member 1 isoform X1 [K16072]
- RIMS1 (110483725): regulating synaptic membrane exocytosis protein 1 isoform X1 [K15291]
- GRIP2 (110471179): glutamate receptor-interacting protein 2 isoform X1 [K20251]
- GRIP1 (110479834): glutamate receptor-interacting protein 1 isoform X1 [K20251]
- CASKIN1 (110482115): caskin-1 [K21952]
- CASKIN2 (110484025): caskin-2 [K21952]
- TRIO (110469819): triple functional domain protein isoform X1 [K08810; EC 2.7.11.1]
- 110468793: cadherin-1 [K05689]
- MTSS2 (110476278): protein MTSS 2 isoform X1 [K20128]
- MTSS1 (110476986): protein MTSS 1 isoform X1 [K20128]
- 110475957: uncharacterized protein [K06081]
- NECTIN1 (110475973): nectin-1 [K06081]
- NECTIN3 (110473127): nectin-3 [K06592]
- NECTIN4 (110479042): nectin-4 [K06593]
- CD96 (110473121): T-cell surface protein tactile [K06517]
- LMO7 (110480239): LIM domain only protein 7 isoform X1 [K06084]
- SSX2IP (110468740): afadin- and alpha-actinin-binding protein [K06085]
- SORBS1 (110480352): sorbin and SH3 domain-containing protein 1 isoform X1 [K06086]
- VCL (110480780): vinculin isoform X1 [K05700]
- IQGAP1 (110476683): ras GTPase-activating-like protein IQGAP1 [K16848]
- CADM3 (110471475): cell adhesion molecule 3 [K06780]
- CADM1 (110470418): cell adhesion molecule 1 isoform X1 [K06781]
- CADM2 (110476359): cell adhesion molecule 2 isoform X1 [K06782]
- CADM4 (110481568): cell adhesion molecule 4 [K06783]
- CRTAM (110476558): cytotoxic and regulatory T-cell molecule [K16361]
- MPP3 (110471876): MAGUK p55 subfamily member 3 [K24049]
- PALS2 (110474651): protein PALS2 [K28619]
- FOXO1 (110468577): forkhead box protein O1 [K07201]
- LCP2 (110471330): lymphocyte cytosolic protein 2 [K07361]
- VAV2 (110477626): guanine nucleotide exchange factor VAV2 isoform X1 [K05730]
- VAV1 (110479075): proto-oncogene vav-like [K05730]
- VAV3 (110479620): guanine nucleotide exchange factor VAV3 [K05730]
- MAP2K1 (110482957): dual specificity mitogen-activated protein kinase kinase 1 [K04368; EC 2.7.12.2]
- MAP2K2 (110478470): dual specificity mitogen-activated protein kinase kinase 2 [K04369; EC 2.7.12.2]
- TRAF6 (110484454): TNF receptor-associated factor 6 [K03175; EC 2.3.2.27]

Name of this pathway: IgSF CAM signaling - Lonchura striata (white-rumped munia)
KEGG pathway lsr04517
